AGORA2 Prevotella oris F0302: Lipopolysaccharide biosynthesis
Organism: Prevotella oris F0302
30 reactions and 9 genes.
Reactions are grouped by the subsystem they have in other AGORA2 strains.

1. 3-deoxy-D-manno-octulosonic-acid 8-phosphate synthease, reversible (KDOPSr), EC 2.5.1.55
   D-Arabinose 5-phosphate + H2O + Phosphoenolpyruvate ⇌ 3-Deoxy-D-manno-octulosonate 8-phosphate + phosphate  (cytoplasm)
   Genes: HMPREF0971_RS05095

2. 3-deoxy-manno-octulosonate-8-phosphatase (KDOPP), EC 3.1.3.45
   H2O + 3-Deoxy-D-manno-octulosonate 8-phosphate → 3-Deoxy-D-manno-2-octulosonate + phosphate  (cytoplasm)
   Genes: HMPREF0971_RS00335

3. 3-deoxy-manno-octulosonate cytidylyltransferase (KDOCT2), EC 2.7.7.38
   CTP + 3-Deoxy-D-manno-2-octulosonate → CMP-3-deoxy-D-manno-octulosonate + Diphosphate  (cytoplasm)
   Genes: HMPREF0971_RS00580

4. 3-deoxy-D-manno-octulosonic acid transferase (CDOSKT), EC 2.4.99.13
   CMP-3-deoxy-D-manno-octulosonate + KDO-lipid IV(A) ⇌ CMP + H+ + KDO(2)-lipid IV(A)  (cytoplasm)
   Genes: HMPREF0971_RS08785

5. Endotoxin Synthesis (lauroyl transferase) (EDTXS1), EC 2.3.1.-
   Dodecanoyl-ACP (n-C12:0ACP) + KDO(2)-lipid IV(A) → acyl carrier protein + KDO(2)-lipid IV(A) with laurate  (cytoplasm)
   Genes: HMPREF0971_RS06910

6. Endotoxin Synthesis (myristoyl transferase) (EDTXS2), EC 2.3.1.-
   KDO(2)-lipid IV(A) with laurate + Myristoyl-ACP (n-C14:0ACP) → acyl carrier protein + KDO(2)-lipid (A)  (cytoplasm)

7. heptosyltransferase I (LPS core synthesis) (HEPT1), EC 2.4.1.-
   ADP-L-glycero-D-manno-heptose + KDO(2)-lipid (A) → ADP + H+ + heptosyl-kdo2-lipidA  (cytoplasm)

8. heptosyltransferase II (LPS core synthesis) (HEPT2), EC 2.4.1.-
   ADP-L-glycero-D-manno-heptose + heptosyl-kdo2-lipidA → ADP + H+ + heptosyl-heptosyl-kdo2-lipidA  (cytoplasm)

9. LPS heptose kinase I (LPS core synthesis) (HEPK1), EC 2.7.1.166
   ATP + heptosyl-heptosyl-kdo2-lipidA → ADP + H+ + phospho-heptosyl-heptosyl-kdo2-lipidA  (cytoplasm)

10. heptosyltransferase III (LPS core synthesis) (HEPT3), EC 2.4.1.-
   ADP-L-glycero-D-manno-heptose + phospho-heptosyl-heptosyl-kdo2-lipidA → ADP + H+ + heptosyl-phospho-heptosyl-heptosyl-kdo2-lipidA  (cytoplasm)

11. LPS heptose kinase II (LPS core synthesis) (HEPK2), EC 2.7.1.167
   ATP + heptosyl-phospho-heptosyl-heptosyl-kdo2-lipidA → ADP + H+ + phospho-heptosyl-phospho-heptosyl-heptosyl-kdo2-lipidA  (cytoplasm)

12. 3-deoxy-D-manno-octulosonic acid transferase III (LPS core biosynthesis) (MOAT3C), EC 2.4.99.12
   CMP-3-deoxy-D-manno-octulosonate + phospho-heptosyl-phospho-heptosyl-heptosyl-kdo2-lipidA → CMP + H+ + kdo-phospho-heptosyl-phospho-heptosyl-heptosyl-kdo2-lipidA  (cytoplasm)

13. rhamnosyltransferase I (LPS core biosynthesis) (RHAT1), EC 2.4.1.-
   dTDP-L-rhamnose + kdo-phospho-heptosyl-phospho-heptosyl-heptosyl-kdo2-lipidA → dTDP + H+ + inner core oligosaccharide lipid A (E coli)  (cytoplasm)

14. glucosyltransferase I (LPS core synthesis) (GLCTR1), EC 2.4.1.-
   inner core oligosaccharide lipid A (E coli) + UDPglucose → glucosyl-inner core oligosaccharide lipid A + H+ + UDP  (cytoplasm)

15. galactosyltransferase I (LPS core synthesis) (GALT1), EC 2.4.1.-
   glucosyl-inner core oligosaccharide lipid A + UDPglucose → galactosyl-glucosyl-inner core oligosaccharide lipid A + H+ + UDP  (cytoplasm)

16. glucosyltransferase II (LPS core synthesis) (GLCTR2), EC 2.4.1.-
   galactosyl-glucosyl-inner core oligosaccharide lipid A + UDPglucose → glucosyl-galactosyl-glucosyl-inner core oligosaccharide lipid A + H+ + UDP  (cytoplasm)

17. glucosyltransferase III (LPS core synthesis) (GLCTR3), EC 2.4.1.-
   glucosyl-galactosyl-glucosyl-inner core oligosaccharide lipid A + UDPglucose → glucosyl-glucosyl-galactosyl-glucosyl-inner core oligosaccharide lipid A + H+ + UDP  (cytoplasm)

18. heptosyltransferase IV (LPS core synthesis) (HEPT4), EC 2.4.1.56
   ADP-L-glycero-D-manno-heptose + glucosyl-glucosyl-galactosyl-glucosyl-inner core oligosaccharide lipid A → ADP + core oligosaccharide lipid A + H+  (cytoplasm)

19. 3-deoxy-D-manno-octulosonic acid transferase (MOAT), EC 2.4.99.12
   CMP-3-deoxy-D-manno-octulosonate + 2,3,23-Tetrakis(beta-hydroxymyristoyl)-D-glucosaminyl-1,6-beta-D-glucosamine 1,4-bisphosphate → CMP + H+ + KDO-lipid IV(A)  (cytoplasm)
   Genes: HMPREF0971_RS08785

20. sedoheptulose 7-phosphate isomerase (reversible) (S7PIr), EC 5.3.1.-
   Sedoheptulose 7-phosphate ⇌ D-Glycero-D-manno-heptose 7-phosphate  (cytoplasm)

21. D-glycero-D-manno-heptose 7-phosphate kinase (GMHEPK), EC 2.7.1.167, 2.7.7.70
   ATP + D-Glycero-D-manno-heptose 7-phosphate → ADP + D-Glycero-D-manno-heptose 1,7-bisphosphate + H+  (cytoplasm)

22. D-glycero-D-manno-heptose 1,7-bisphosphate phosphatase (GMHEPPA), EC 3.1.3.82, 3.1.3.83
   D-Glycero-D-manno-heptose 1,7-bisphosphate + H2O → D-Glycero-D-manno-heptose 1-phosphate + phosphate  (cytoplasm)

23. D-glycero-D-manno-hepose 1-phosphate adenyltransferase (GMHEPAT), EC 2.7.1.167, 2.7.7.70
   ATP + D-Glycero-D-manno-heptose 1-phosphate + H+ → ADP-D-glycero-D-manno-heptose + Diphosphate  (cytoplasm)

24. ADP-D-glycero-D-manno-heptose epimerase (AGMHE), EC 5.1.3.20
   ADP-D-glycero-D-manno-heptose → ADP-L-glycero-D-manno-heptose  (cytoplasm)

25. dTDP-4-dehydrorhamnose reductase, reversible (TDPDRRr), EC 1.1.1.133
   dTDP-4-dehydro-6-deoxy-L-mannose(2-) + H+ + NADPH ⇌ dTDP-L-rhamnose + NADP+  (cytoplasm)
   Genes: HMPREF0971_RS05005

26. UDP-3-O-acetylglucosamine deacetylase (UHGADA), EC 3.5.1.108
   H2O + UDP-3-O-(3-hydroxytetradecanoyl)-N-acetylglucosamine → Acetate + UDP-3-O-(3-hydroxytetradecanoyl)-D-glucosamine  (cytoplasm)

27. UDP-3-O-(3-hydroxymyristoyl)glucosamine acyltransferase (U23GAAT), EC 2.3.1.191
   (R)-3-Hydroxytetradecanoyl-[acyl-carrier protein] + UDP-3-O-(3-hydroxytetradecanoyl)-D-glucosamine → acyl carrier protein + H+ + UDP-2,3-bis(3-hydroxytetradecanoyl)glucosamine  (cytoplasm)
   Genes: HMPREF0971_RS00245

28. Lipid A disaccaride synthase (LPADSS), EC 2.4.1.182
   2,3-Bis(3-hydroxytetradecanoyl)-beta-D-glucosaminyl 1-phosphate + UDP-2,3-bis(3-hydroxytetradecanoyl)glucosamine → H+ + Lipid A Disaccharide + UDP  (cytoplasm)
   Genes: HMPREF0971_RS03405

29. Tetraacyldisaccharide 4kinase (TDSK), EC 2.7.1.130
   ATP + Lipid A Disaccharide → ADP + H+ + 2,3,23-Tetrakis(beta-hydroxymyristoyl)-D-glucosaminyl-1,6-beta-D-glucosamine 1,4-bisphosphate  (cytoplasm)

30. UDP-sugar hydrolase (USHD), EC 3.6.1.45
   H2O + UDP-2,3-bis(3-hydroxytetradecanoyl)glucosamine → 2 H+ + 2,3-Bis(3-hydroxytetradecanoyl)-beta-D-glucosaminyl 1-phosphate + UMP  (cytoplasm)
   Genes: HMPREF0971_RS08515